Vesicle trafficking > post-Golgi trafficking > vesicle tethering > HOPS/CORVET tethering complexes > component VPS16/VCL1
Ceratophyllum demersum, MapMan bin assignment (PLAZA 5.0)

Identifier: 22.3.4.9.2
Parent bin: Vesicle trafficking > post-Golgi trafficking > vesicle tethering > HOPS/CORVET tethering complexes

Genes assigned to this bin (1):
- CDE04G0954
